# Protein biosynthesis > ribosome biogenesis > small ribosomal subunit (SSU) > SSU processome > pre-40S ribosomal subunit nuclear assembly > assembly factor (NOC4)

Organism: Zea mays
Source: MapMan bin assignment (PLAZA 5.0)

Genes assigned to this bin (5):
- LOC100281607 (uncharacterized LOC100281607)
- LOC100384437 (DUF947 superfamily - CBF/Mak21 family pseudogene)
- Zm00001eb112060
- Zm00001eb152690
- Zm00001eb177550

Identifier: 17.1.3.2.1.13
Parent bin: Protein biosynthesis > ribosome biogenesis > small ribosomal subunit (SSU) > SSU processome > pre-40S ribosomal subunit nuclear assembly
